# Cytoskeleton organisation > endoplasmic reticulum-cytoskeleton-plasma membrane interface

Organism: Carica papaya
Source: MapMan bin assignment (PLAZA 5.0)

Cytoskeleton organisation > endoplasmic reticulum-cytoskeleton-plasma membrane interface > contact site protein (VAP27) (6):
- Cpa.g.sc117.27
- Cpa.g.sc16.108
- Cpa.g.sc29.147
- Cpa.g.sc49.150
- Cpa.g.sc49.151
- Cpa.g.sc49.163

Cytoskeleton organisation > endoplasmic reticulum-cytoskeleton-plasma membrane interface > actin-binding protein (NET3) (1):
- Cpa.g.sc9.166

Identifier: 20.7
Parent bin: Cytoskeleton organisation
Child terms with annotated genes: Cytoskeleton organisation > endoplasmic reticulum-cytoskeleton-plasma membrane interface > contact site protein (VAP27) (6); Cytoskeleton organisation > endoplasmic reticulum-cytoskeleton-plasma membrane interface > actin-binding protein (NET3) (1)
